# RNA processing > RNA modification > mRNA methylation > adenosine N6-methylation > adenosine N6-methyltransferase complex > component MTA

Organism: Punica granatum
Source: MapMan bin assignment (PLAZA 5.0)

Genes assigned to this bin (1):
- PGR031G2117

Identifier: 16.5.8.1.1.1
Parent bin: RNA processing > RNA modification > mRNA methylation > adenosine N6-methylation > adenosine N6-methyltransferase complex
